Organism: Saitoella complicata NRRL Y-17804. Proteins placed by automatic annotation (unreviewed entries).

Sub-pathway: 2-hydroxy-3-oxobutyl phosphate from D-ribulose 5-phosphate
Step 1 of 1: 3,4-dihydroxy-2-butanone-4-phosphate synthase (EC 4.1.99.12). Genes: G7K_1473-t1 (A0A0E9NBT1)
  D-ribulose 5-phosphate = (2S)-2-hydroxy-3-oxobutyl phosphate + formate + H(+) [RHEA:18457]

Sub-pathway: riboflavin from 2-hydroxy-3-oxobutyl phosphate and 5-amino-6-(D-ribitylamino)uracil
Step 1 of 2: 6,7-dimethyl-8-ribityllumazine synthase (EC 2.5.1.78). Genes: G7K_5507-t1 (A0A0E9NPR8)
  (2S)-2-hydroxy-3-oxobutyl phosphate + 5-amino-6-(D-ribitylamino)uracil = 6,7-dimethyl-8-(1-D-ribityl)lumazine + phosphate + 2 H2O + H(+) [RHEA:26152]

Pathway: riboflavin biosynthesis (cofactor biosynthesis) in Saitoella complicata NRRL Y-17804.
